Glyoxylate cycle in Penicillium vulpinum

Class: Carbohydrate metabolism. Proteins placed by automatic annotation (unreviewed entries).

Sub-pathway: (S)-malate from isocitrate
Step 2 of 2: malate synthase (EC 2.3.3.9). Genes: PENVUL_c030G02039 (A0A1V6RSG3)
  glyoxylate + acetyl-CoA + H2O = (S)-malate + CoA + H(+) [RHEA:18181]
